MED29
Organism: Homo sapiens
Evidence: text mining, prediction, high-throughput screens or automatic expansion of pathway diagrams; not curated as such by hand
Identifier: Q9NX70
Protein name: Mediator of RNA polymerase II transcription subunit 29

Text-mined or predicted regulation:
Transcription factors without a cited paper, each regulates transcription of MED29: CEBPA, CTCF, EGR1, ESR1, ETS1, FOS, FOXA1, HNF4A, STAT1, TFAP2C, VDR [PAZAR, DoRothEA confidence D]; CEBPZ, IRF3, SREBF1 [ReMap, DoRothEA confidence D]; NR3C1, REST [ENCODE-proximal]